Mureine biosynthesis in Geobacter metallireducens GS-15

Genome GCF_000012925.1 (Thermodesulfobacteriota); 10 of 11 orthologous groups present.

- MurA, UDP-N-acetylglucosamine enolpyruvyl transferase (COG0766; EC 2.5.1.7): GMET_RS01905 (WP_004512354.1, 417 aa)
  phosphoenolpyruvate + UDP-N-acetyl-alpha-D-glucosamine = UDP-N-acetyl-3-O-(1-carboxyvinyl)-alpha-D-glucosamine + phosphate
- MurB, UDP-N-acetylmuramate dehydrogenase (COG0812; 1.3.1.98): GMET_RS02070 (WP_004512386.1, 300 aa)
  UDP-N-acetyl-alpha-D-muramate + NADP(+) = UDP-N-acetyl-3-O-(1-carboxyvinyl)-alpha-D-glucosamine + NADPH + H(+)
- MurC, UDP-N-acetylmuramate-alanine ligase (COG0773; EC 6.3.2.8): GMET_RS02065 (WP_004512385.1, 461 aa)
  UDP-N-acetyl-alpha-D-muramate + L-alanine + ATP = UDP-N-acetyl-alpha-D-muramoyl-L-alanine + ADP + phosphate + H(+)
- MurD, UDP-N-acetylmuramoylalanine-D-glutamate ligase (COG0771; EC 6.3.2.9): GMET_RS02050 (WP_004512382.1, 452 aa)
  UDP-N-acetyl-alpha-D-muramoyl-L-alanine + D-glutamate + ATP = UDP-N-acetyl-alpha-D-muramoyl-L-alanyl-D-glutamate + ADP + phosphate + H(+)
- MurE, UDP-N-acetylmuramyl tripeptide synthase (COG0769; EC 6.3.2.13): GMET_RS02035 (WP_004512379.1, 511 aa)
  UDP-N-acetyl-alpha-D-muramoyl-L-alanyl-D-glutamate + meso-2,6-diaminopimelate + ATP = UDP-N-acetyl-alpha-D-muramoyl-L-alanyl-gamma-D-glutamyl-meso-2,6-diaminopimelate + ADP + phosphate + H(+)
- MurF, UDP-N-acetylmuramyl pentapeptide synthase (COG0770; EC 6.3.2.10): GMET_RS02040 (WP_004512380.1, 470 aa)
  UDP-N-acetyl-alpha-D-muramoyl-L-alanyl-gamma-D-glutamyl-L-lysine + D-alanyl-D-alanine + ATP = UDP-N-acetyl-alpha-D-muramoyl-L-alanyl-gamma-D-glutamyl-L-lysyl-D-alanyl-D-alanine + ADP + phosphate + H(+)
- Rfe, UDP-N-acetylmuramyl pentapeptide phosphotransferase/UDP-N-acetylglucosamine-1-phosphate transferase (COG0472; EC 2.7.8.13): GMET_RS02045 (WP_004512381.1, 358 aa), GMET_RS07580 (WP_004511562.1, 545 aa), GMET_RS10890 (WP_004514755.1, 591 aa)
  UDP-N-acetyl-alpha-D-muramoyl-L-alanyl-gamma-D-glutamyl-L-lysyl-D-alanyl-D-alanine + di-trans,octa-cis-undecaprenyl phosphate = Mur2Ac(oyl-L-Ala-gamma-D-Glu-L-Lys-D-Ala-D-Ala)-di-trans,octa-cis-undecaprenyl diphosphate + UMP
- MurG, UDP-N-acetylglucosamine:LPS N-acetylglucosamine transferase (COG0707; EC 2.4.1.227): GMET_RS02060 (WP_004512384.1, 364 aa)
  Mur2Ac(oyl-L-Ala-gamma-D-Glu-L-Lys-D-Ala-D-Ala)-di-trans,octa-cis-undecaprenyl diphosphate + UDP-N-acetyl-alpha-D-glucosamine = beta-D-GlcNAc-(1->4)-Mur2Ac(oyl-L-Ala-gamma-D-Glu-L-Lys-D-Ala-D-Ala)-di-trans,octa-cis-undecaprenyl diphosphate + UDP + H(+)
- MurI, Glutamate racemase (COG0796; EC 5.1.1.3): GMET_RS02730 (WP_011365679.1, 270 aa)
  L-glutamate = D-glutamate
- Alr, Alanine racemase (COG0787; EC 5.1.1.1): GMET_RS14595 (WP_004512844.1, 379 aa)
  L-alanine = D-alanine
Not found in this genome: DdlA (COG1181)
